Amino sugar and nucleotide sugar metabolism - Methanothrix harundinacea
KEGG pathway mhi00520
Organism: Methanothrix harundinacea (Prokaryotes > Archaea > Methanobacteriota > Methanothrix)
Genes are placed on KEGG's reference pathway by orthology. The organism may not use every step.
Class: Metabolism > Glycan biosynthesis and metabolism

UDP-Glc biosynthesis, Glc => UDP-Glc (module M00549, partly present)
Step 1: alpha-D-Glucose => alpha-D-Glucose 6-phosphate. ATP + alpha-D-Glucose <=> ADP + alpha-D-Glucose 6-phosphate (R01786, EC 2.7.1.2). Catalysed by glucokinase: Mhar_0897.
Step 2: alpha-D-Glucose 6-phosphate <=> D-Glucose 1-phosphate. D-Glucose 1-phosphate <=> alpha-D-Glucose 6-phosphate (R00959, EC 5.4.2.2). Catalysed by phosphomannomutase / phosphoglucomutase: Mhar_2062.
Step 3: D-Glucose 1-phosphate <=> UDP-glucose. Reaction R00289. No gene is listed for this step.

Further reactions
- alpha-D-Glucosamine 1-phosphate => N-Acetyl-alpha-D-glucosamine 1-phosphate. Acetyl-CoA + alpha-D-Glucosamine 1-phosphate <=> CoA + N-Acetyl-alpha-D-glucosamine 1-phosphate (R05332, EC 2.3.1.157). Catalysed by UDP-N-acetylglucosamine diphosphorylase / glucose-1-phosphate thymidylyltransferase / UDP-N-acetylgalactosamine diphosphorylase / glucosamine-1-phosphate N-acetyltransferase / galactosamine-1-phosphate N-acetyltransferase: Mhar_2268.
- N-Acetyl-alpha-D-glucosamine 1-phosphate => UDP-N-acetyl-alpha-D-glucosamine. UTP + N-Acetyl-alpha-D-glucosamine 1-phosphate <=> Diphosphate + UDP-N-acetyl-alpha-D-glucosamine (R00416, EC 2.7.7.23). Catalysed by UDP-N-acetylglucosamine diphosphorylase / glucose-1-phosphate thymidylyltransferase / UDP-N-acetylgalactosamine diphosphorylase / glucosamine-1-phosphate N-acetyltransferase / galactosamine-1-phosphate N-acetyltransferase: Mhar_2268.
- alpha-D-Galactosamine 1-phosphate => N-Acetyl-alpha-D-galactosamine 1-phosphate. Acetyl-CoA + alpha-D-Galactosamine 1-phosphate <=> CoA + N-Acetyl-alpha-D-galactosamine 1-phosphate (R12242, EC 2.3.1.276). Catalysed by UDP-N-acetylglucosamine diphosphorylase / glucose-1-phosphate thymidylyltransferase / UDP-N-acetylgalactosamine diphosphorylase / glucosamine-1-phosphate N-acetyltransferase / galactosamine-1-phosphate N-acetyltransferase: Mhar_2268.
- N-Acetyl-alpha-D-galactosamine 1-phosphate <=> UDP-N-acetyl-D-galactosamine. UTP + N-Acetyl-alpha-D-galactosamine 1-phosphate <=> Diphosphate + UDP-N-acetyl-D-galactosamine (R10183, EC 2.7.7.83). Catalysed by UDP-N-acetylglucosamine diphosphorylase / glucose-1-phosphate thymidylyltransferase / UDP-N-acetylgalactosamine diphosphorylase / glucosamine-1-phosphate N-acetyltransferase / galactosamine-1-phosphate N-acetyltransferase: Mhar_2268.
- D-Mannose 6-phosphate <=> D-Mannose 1-phosphate (R01818, EC 5.4.2.8). Catalysed by phosphomannomutase / phosphoglucomutase: Mhar_2062.
- alpha-D-Galactose 1-phosphate <=> UDP-alpha-D-galactose. UDP-glucose + alpha-D-Galactose 1-phosphate <=> D-Glucose 1-phosphate + UDP-alpha-D-galactose (R00955, EC 2.7.7.12). Catalysed by UDPglucose--hexose-1-phosphate uridylyltransferase: Mhar_1989.
- UDP-glucose <=> UDP-alpha-D-galactose (R00291, EC 5.1.3.2). Catalysed by UDP-glucose 4-epimerase: Mhar_1102, Mhar_1348.
- alpha-D-Glucose 6-phosphate <=> beta-D-Fructose 6-phosphate (R02740, EC 5.3.1.9). Catalysed by glucose-6-phosphate isomerase, archaeal: Mhar_1497.
- alpha-D-Glucose 6-phosphate <=> D-Fructose 6-phosphate (R13199, EC 5.3.1.9). Catalysed by glucose-6-phosphate isomerase, archaeal: Mhar_1497.
- D-Glucose 1-phosphate => dTDP-glucose. dTTP + D-Glucose 1-phosphate <=> Diphosphate + dTDP-glucose (R02328, EC 2.7.7.24). Catalysed by glucose-1-phosphate thymidylyltransferase: Mhar_1098; UDP-N-acetylglucosamine diphosphorylase / glucose-1-phosphate thymidylyltransferase / UDP-N-acetylgalactosamine diphosphorylase / glucosamine-1-phosphate N-acetyltransferase / galactosamine-1-phosphate N-acetyltransferase: Mhar_2268.
